Carbohydrate metabolism > plastidial glycolysis > ATP-dependent phosphofructokinase
Chenopodium quinoa, MapMan bin assignment (MapMan store resource 546)

Identifier: 3.12.1
Parent bin: Carbohydrate metabolism > plastidial glycolysis

Genes assigned to this bin (4):
aur62039818-ra, aur62027181-ra, aur62003284-ra, aur62034395-ra
